Lipoprotein biosynthesis (diacylglyceryl transfer) in Orenia metallireducens

Class: Protein modification. Proteins placed by automatic annotation (unreviewed entries).

Member: phosphatidylglycerol--prolipoprotein diacylglyceryl transferase (EC 2.5.1.145). Genes: lgt (U472_10050, A0A1C0A7Z1), lgt (U472_01160, A0A1C0AD25), lgt (SAMN06265827_10480, A0A285G0I1), lgt (SAMN06265827_14115, A0A285IE25)
  L-cysteinyl-[prolipoprotein] + a 1,2-diacyl-sn-glycero-3-phospho-(1'-sn-glycerol) = an S-1,2-diacyl-sn-glyceryl-L-cysteinyl-[prolipoprotein] + sn-glycerol 1-phosphate + H(+) [RHEA:56712]
